sucrose degradation II (sucrose synthase) in Chlorella ohadii
Subsystem of Chlorella Ohadii GEM (fayazsoleymani/c_ohadii_GEM), a genome-scale metabolic model of Chlorella ohadii. It holds 4 reactions and 8 genes.

reaction | equation | compartment | EC | gene rule | PMID
PHOSPHOGLUCMUT-RXN: phosphoglucomutase;alpha-phosphoglucomutase | D-glucopyranose-6-phosphate -> alpha-D-glucopyranose 1-phosphate | cytoplasm | 5.4.2.2 | KAI7841900.1 and KAI7844144.1 | -
GLUC1PURIDYLTRANS-RXN: UDP-glucose pyrophosphorylase;UTPmdashglucose-1-phosphate uridylyltransferase;UTP-glucose-1-phosphate uridylyltransferase;UTP:glucose-1-phosphate uridylyltransferase;UDP-D-glucose pyrophosphorylase;UTP--glucose-1-phosphate uridylyltransferase;UDP-galactose/glucose pyrophosphorylase | alpha-D-glucopyranose 1-phosphate + UTP + H+ -> UDP-alpha-D-glucose + diphosphate | cytoplasm | 2.7.7.64, 2.7.7.9 | (KAI7842572.1 and KAI7845109.1) or KAI7840151.1 | -
SUCROSE-SYNTHASE-RXN: sucrose synthase | beta-D-fructofuranose + UDP-alpha-D-glucose -> sucrose + UDP + H+ | cytoplasm | 2.4.1.13 | KAI7844549.1 | - Closed in the default model.
PGLUCISOM-RXN: glucose-6-phosphate isomerase;phosphoglucose isomerase;phosphohexose isomerase;glucose 6-phosphate isomerase;Glucose-6-phosphate isomerase | D-glucopyranose-6-phosphate -> 6-O-phosphonato-beta-D-fructofuranose | cytoplasm | 5.3.1.9 | KAI7835527.1 and KAI7837397.1 | - Closed in the default model.